L-lysine degradation via saccharopine pathway in Bactrocera dorsalis

Class: Amino-acid degradation. Proteins placed by automatic annotation (unreviewed entries).

Other members. Genes: LOC105226643 (A0A034VH91), LOC105229197 (A0A6I9VD77)
